EMBL GEMs Cyclobacterium halophilum IBRC M 10761: Oxidative Phosphorylation
Organism: Cyclobacterium halophilum IBRC M 10761
15 reactions and 20 genes.
The model file names no subsystems; reactions are grouped by the subsystem or pathway that their identifiers have in BiGG, VMH, KEGG or MetaCyc, so a group may be only a fragment of its pathway.

- ATP [cytosol] + H2O [cytosol] + Calcium [extracellular space] => ADP [cytosol] + Calcium [cytosol] + H+ [cytosol] + Phosphate [cytosol]. Calcium transport via ABC system (EC 3.6.3.8), encoded by WP_092175146.1.
- Ubiquinone-8 [cytosol] + D-Glucose [extracellular space] + H2O [extracellular space] => Ubiquinol-8 [cytosol] + D-Gluconate [extracellular space] + H+ [extracellular space]. Glucose dehydrogenase (ubiquinone-8 as acceptor), encoded by WP_092170677.1.
- Ubiquinone-8 [cytosol] + D-Glucose [periplasm] + H2O [periplasm] => Ubiquinol-8 [cytosol] + D-Gluconate [periplasm] + H+ [periplasm]. Glucose dehydrogenase (ubiquinone-8 as acceptor) (periplasm), encoded by WP_092170179.1 or WP_092170677.1.
- L-Lactate + Ubiquinone-8 => Pyruvate + Ubiquinol-8 in the cytosol. L-Lactate dehydrogenase (ubiquinone) (EC 1.1.2.3), encoded by WP_092170437.1 and WP_092170440.1 and WP_092170442.1.
- L-Lactate + Menaquinone 8 => Menaquinol 8 + Pyruvate in the cytosol. L-Lactate dehydrogenase (menaquinone) (EC 1.1.2.3), encoded by WP_092170437.1 and WP_092170440.1 and WP_092170442.1.
- H+ + Menaquinone 8 + Nicotinamide adenine dinucleotide - reduced => Menaquinol 8 + Nicotinamide adenine dinucleotide in the cytosol. NADH dehydrogenase (menaquinone-8 & 0 protons), encoded by WP_092170393.1.
- H+ + Nicotinamide adenine dinucleotide - reduced + Ubiquinone-8 => Nicotinamide adenine dinucleotide + Ubiquinol-8 in the cytosol. NADH dehydrogenase (ubiquinone-8 ), encoded by WP_092170393.1.
- H+ + Nicotinamide adenine dinucleotide phosphate - reduced + Ubiquinone-8 => Nicotinamide adenine dinucleotide phosphate + Ubiquinol-8 in the cytosol. NADPH Quinone Reductase (Ubiquinone-8), encoded by WP_092174838.1 or WP_092176236.1 or WP_092178943.1.
- H+ + Menaquinone 8 + Nicotinamide adenine dinucleotide phosphate - reduced => Menaquinol 8 + Nicotinamide adenine dinucleotide phosphate in the cytosol. NADPH Quinone Reductase (Menaquinone-8), encoded by WP_092178943.1.
- Nicotinamide adenine dinucleotide + Nicotinamide adenine dinucleotide phosphate - reduced => Nicotinamide adenine dinucleotide - reduced + Nicotinamide adenine dinucleotide phosphate in the cytosol. NAD transhydrogenase (EC 1.6.1.3), encoded by WP_092169828.1 and WP_092169831.1 and WP_092169834.1.
- H+ + Nicotinamide adenine dinucleotide phosphate - reduced + Ubiquinone => Nicotinamide adenine dinucleotide phosphate + Ubiquinol in the cytosol. QRr, encoded by WP_092168276.1.
- H+ + Nicotinamide adenine dinucleotide phosphate - reduced + Oxidized thioredoxin => Nicotinamide adenine dinucleotide phosphate + Reduced thioredoxin in the cytosol. Thioredoxin reductase (NADPH) (EC 1.8.1.9), encoded by WP_092171236.1 or WP_092172693.1 or WP_092175307.1 or WP_092175442.1 or (WP_092170385.1 and WP_092175307.1) or (WP_092172693.1 and WP_092175307.1) or (WP_092173079.1 and WP_092175307.1).
- 2-Demethylmenaquinol 8 [cytosol] + Dimethyl sulfoxide [extracellular space] => 2-Demethylmenaquinone 8 [cytosol] + Dimethyl sulfide [extracellular space] + H2O [extracellular space]. Dimethyl sulfoxide reductase (Demethylmenaquinol 8), no gene assigned.
- 2-Demethylmenaquinone 8 + H+ + Nicotinamide adenine dinucleotide - reduced => 2-Demethylmenaquinol 8 + Nicotinamide adenine dinucleotide in the cytosol. NADH dehydrogenase (demethylmenaquinone-8 & 0 protons), encoded by WP_092170393.1.
- 2-Demethylmenaquinone 8 + H+ + Nicotinamide adenine dinucleotide phosphate - reduced => 2-Demethylmenaquinol 8 + Nicotinamide adenine dinucleotide phosphate in the cytosol. NADPH Quinone Reductase (2-Demethylmenaquinone-8), encoded by WP_092178943.1.